One subsystem of AGORA2 Bacteroides oleiciplenus YIT 12058, a genome-scale metabolic model of Bacteroides oleiciplenus YIT 12058, version 2.01: 15 reactions and 28 genes.

- D-ribulose 5-phosphate(2-) <-> D-Arabinose 5-phosphate in the cytosol. arabinose-5-phosphate isomerase (EC 5.3.1.13), encoded by g.27474.CDS.2386 or g.27474.CDS.2369. MetaNetX MNXR300.
- L-arabinose <-> L-Ribulose in the cytosol. L-arabinose isomerase (EC 5.3.1.4), encoded by g.27474.CDS.3004 or g.27474.CDS.3800. MetaNetX MNXR5440.
- D-ribose <-> D-ribulose in the cytosol. D ribose aldose ketose isomerase, encoded by g.27474.CDS.817. MetaNetX MNXR71594.
- D-glucuronate <-> D-Fructuronate in the cytosol. glucuronate isomerase (D-glucuronate) (EC 5.3.1.12), encoded by g.27474.CDS.185. MetaNetX MNXR2849.
- D-Mannonate + NAD+ <-> D-Fructuronate + H+ + NADH in the cytosol. Mannonate oxidoreductase (EC 1.1.1.57), encoded by g.27474.CDS.1617 or g.27474.CDS.2767. MetaNetX MNXR3421.
- D-Galacturonate <-> D-Tagaturonate in the cytosol. glucuronate isomerase (D-galacturonate) (EC 5.3.1.12), encoded by g.27474.CDS.185. MetaNetX MNXR84894.
- D-Altronate + NAD+ <-> H+ + NADH + D-Tagaturonate in the cytosol. tagaturonate reductase (EC 1.1.1.58), encoded by g.27474.CDS.510. MetaNetX MNXR4977.
- H+ + (R)-lactaldehyde + NADH <-> (R)-propane-1,2-diol + NAD+ in the cytosol. lacaldehyde reductase (R-propane-1,2-diol forming) (EC 1.1.1.77), encoded by g.27474.CDS.453. MetaNetX MNXR30684.
- D-Mannonate -> 2-Dehydro-3-deoxy-D-gluconate + H2O in the cytosol. D-mannonate hydrolyase (EC 4.2.1.8), encoded by g.27474.CDS.2653 or g.27474.CDS.1314. MetaNetX MNXR3617.
- 2-Dehydro-3-deoxy-D-gluconate + ATP -> 2-Dehydro-3-deoxy-D-gluconate 6-phosphate + ADP + H+ in the cytosol. 2-dehydro-3-deoxygluconokinase (EC 2.7.1.178, 2.7.1.45), encoded by 742727.4.peg.34 or 742727.4.peg.3900.
- L-Ribulose 5-phosphate <-> L-Xylulose 5-phosphate in the cytosol. L-ribulose-5-phosphate 3-epimerase (EC 5.1.3.22, 5.-.-.-), encoded by 742727.4.3033_38.peg. MetaNetX MNXR5347.
- L-Ribulose 5-phosphate <-> D-xylulose 5-phosphate(2-) in the cytosol. L-ribulose-phosphate 4-epimerase (EC 5.1.3.4), encoded by g.27474.CDS.3841 or (g.27474.CDS.3895 or g.27474.CDS.1290 or g.27474.CDS.3562). MetaNetX MNXR4588.
- ATP + L-xylulose <-> ADP + H+ + L-Xylulose 1-phosphate in the cytosol. Rhamnulokinase (EC 2.7.1.5), encoded by g.27474.CDS.1135. MetaNetX MNXR73818.
- H2O + 2 NAD+ + UDPglucose <-> 3 H+ + 2 NADH + UDP-D-glucuronate in the cytosol. UDPglucoseNAD+ oxidoreductase (EC 1.1.1.22), encoded by g.27474.CDS.851 or g.27474.CDS.998 or g.27474.CDS.413 or g.27474.CDS.5256 or g.27474.CDS.1 or g.27474.CDS.509. MetaNetX MNXR70030.
- aldehydo-D-xylose <-> D-xylulose in the cytosol. xylose isomerase (EC 5.3.1.5), encoded by g.27474.CDS.397 or g.27474.CDS.3542. MetaNetX MNXR93714.

Subsystem: Pentose and glucuronate interconversions